Pathway: AMPK signaling pathway - Ovis aries (sheep)
KEGG pathway oas04152
Organism: Ovis aries (sheep) (Eukaryotes > Animals > Mammals > Artiodactyla)
Derived from the reference map by orthology, which does not show that the pathway is active here.
Class: Environmental Information Processing > Signal transduction

AMP-activated protein kinase (AMPK) is a serine threonine kinase that is highly conserved through evolution. AMPK system acts as a sensor of cellular energy status. It is activated by increases in the cellular AMP:ATP ratio caused by metabolic stresses that either interfere with ATP production (eg, deprivation for glucose or oxygen) or that accelerate ATP consumption (eg, muscle contraction). Several upstream kinases, including liver kinase B1 (LKB1), calcium/calmodulin kinase kinase-beta (CaMKK beta), and TGF-beta-activated kinase-1 (TAK-1), can activate AMPK by phosphorylating a threonine residue on its catalytic alpha-subunit. Once activated, AMPK leads to a concomitant inhibition of energy-consuming biosynthetic pathways, such as protein, fatty acid and glycogen synthesis, and activation of ATP-producing catabolic pathways, such as fatty acid oxidation and glycolysis.

## Interactions and regulation (reference wiring, genes placed by orthology)
* beta-D-Fructose 2,6-bisphosphate activates PFKP/PFKL/PFKM.
* beta-D-Fructose 2,6-bisphosphate inhibits FBP1/FBP2.
* HNF4A induces expression of G6PC1/G6PC3/G6PC2 and PCK1/PCK2.
* LEP activates LEPR.
* MAP3K7/114118284 [MAP3K7] activates PRKAA2 group (PRKAA2, PRKAA1, PRKAB1, PRKAB2, PRKAG3, PRKAG1, PRKAG2) by phosphorylation.
* PRKAA2 group inhibits ELAVL1.
* PRKAA2 group activates PFKFB1 group (PFKFB1, PFKFB2, PFKFB3, PFKFB4), EEF2K, PPARGC1A, MLYCD and the complex of TSC1 + TSC2 by phosphorylation.
* PRKAA2 group inhibits CRTC2, GYS1/GYS2, LIPE, HMGCR, ACACB, ACACA, MTOR/RPTOR/AKT1S1, TBC1D1 and CFTR by phosphorylation.
* PRKAA2 group indirectly activates 101102230 [CD36]/101114861 [CD36]/101115115 [CD36].
* PRKAA2 group indirectly inhibits SREBF1.
* CRTC2 induces expression of PCK1/PCK2 and PPARGC1A.
* EEF2K inhibits EEF2.
* ELAVL1 activates CCND1 and CCNA2/CCNA1.
* PPARGC1A changes state to PPARGC1A.
* PPARGC1A induces expression of SLC2A4.
* TBC1D1 inhibits RAB2A group (RAB2A, RAB8A, RAB10, RAB11B, RAB14).
* RAB2A group activates SLC2A4.
* SREBF1 induces expression of FASN, ACACA and SCD5/SCD.
* The complex of TSC1 + TSC2 inhibits RHEB.
* RHEB activates MTOR/RPTOR/AKT1S1.
* MTOR/RPTOR/AKT1S1 activates RPS6KB1/RPS6KB2 and PPARG.
* MTOR/RPTOR/AKT1S1 inhibits EIF4EBP1 and ULK1.
* CREB1 group (CREB1, CREB3L4, CREB3L2, CREB3L3, CREB3L1, CREB3, CREB5) binds CRTC2.
* ADIPOQ activates ADIPOR1/ADIPOR2.
* ADIPOR1/ADIPOR2 indirectly activates Calcium cation.
* Calcium cation activates CAMKK2.
* CAMKK2 activates PRKAA2 group by phosphorylation.
* ADRA1A indirectly activates PRKAA2 group.
* The complex of STRADA/STRADB + CAB39/CAB39L + STK11 activates PRKAA2 group by phosphorylation.
* NAD+ activates SIRT1.
* FOXO1/FOXO3 changes state to FOXO1/FOXO3.
* CIDEA inhibits PRKAA2 group.
* Malonyl-CoA inhibits CPT1A/CPT1B/CPT1C.
* IGF1 activates IGF1R.
* IGF1R activates IRS1 group (IRS1, IRS2, IRS4, 101121655 [IRS3]).
* IRS1 group activates PIK3CB group (PIK3CB, PIK3CA, PIK3CD, PIK3R2, PIK3R1, PIK3R3).
* PIK3CB group activates Phosphatidylinositol-3,4,5-trisphosphate.
* Phosphatidylinositol-3,4,5-trisphosphate activates PDPK1.
* PDPK1 activates AKT1/AKT3/AKT2 by phosphorylation.
* AKT1/AKT3/AKT2 inhibits the complex of TSC1 + TSC2.
* INS activates INSR.
* INSR activates IRS1 group.

## Genes
* G6PC1 (100037689): glucose-6-phosphatase catalytic subunit 1 isoform X1 [K01084; EC 3.1.3.9]
* PCK1 (100037690): phosphoenolpyruvate carboxykinase, cytosolic [GTP] [K01596; EC 4.1.1.32]
* SCD5 (100127208): stearoyl-CoA desaturase 5 [K00507; EC 1.14.19.1]
* PRKAA2 (100127210): 5'-AMP-activated protein kinase catalytic subunit alpha-2 [K07198; EC 2.7.11.31]
* PRKAG3 (100142674): 5'-AMP-activated protein kinase subunit gamma-3 [K07200]
* CCNA2 (100144758): cyclin-A2 [K06627]
* CCND1 (100144763): G1/S-specific cyclin-D1 [K04503]
* LIPE (100169699): hormone-sensitive lipase [K07188; EC 3.1.1.79]
* ADRA1A (100169940): alpha-1A adrenergic receptor isoform X1 [K04135]
* FASN (100170327): fatty acid synthase [K00665; EC 2.3.1.85]
* MTOR (100271659): serine/threonine-protein kinase mTOR [K07203; EC 2.7.11.1]
* AKT1 (100294652): RAC-alpha serine/threonine-protein kinase [K04456; EC 2.7.11.1]
* RAB8A (100302063): ras-related protein Rab-8A [K07901]
* RAB10 (100302064): ras-related protein Rab-10 [K07903]
* RHEB (100302069): GTP-binding protein Rheb [K07208]
* STRADA (100302087): STE20-related kinase adapter protein alpha [K08271]
* ELAVL1 (100307040): ELAV-like protein 1 [K13088]
* SREBF1 (100329218): sterol regulatory element-binding protein 1 isoform X1 [K07197]
* HNF4A (100534656): hepatocyte nuclear factor 4-alpha [K07292]
* FOXO3 (100913151): forkhead box protein O3 [K09408]
* PPP2R5C (101102015): serine/threonine-protein phosphatase 2A 56 kDa regulatory subunit gamma isoform isoform X8 [K11584]
* CRTC2 (101102117): CREB-regulated transcription coactivator 2 isoform X1 [K16333]
* PPP2R2C (101102148): protein phosphatase 2, regulatory subunit B, gamma isoform X1 [K04354]
* 101102230: platelet glycoprotein 4-like isoform X1 [K06259]
* IRS1 (101102293): insulin receptor substrate 1 [K16172]
* SIRT1 (101102956): NAD-dependent protein deacetylase sirtuin-1 isoform X1 [K11411; EC 2.3.1.286]
* PRKAG1 (101103143): 5'-AMP-activated protein kinase subunit gamma-1 isoform X3 [K07200]
* CAMKK2 (101103267): calcium/calmodulin-dependent protein kinase kinase 2 isoform X1 [K07359; EC 2.7.11.17]
* PRKAA1 (101103425): 5'-AMP-activated protein kinase catalytic subunit alpha-1 isoform X1 [K07198; EC 2.7.11.31]
* EEF2K (101103447): eukaryotic elongation factor 2 kinase isoform X1 [K08292; EC 2.7.11.20]
* RAB11B (101103562): ras-related protein Rab-11B [K07905]
* ADIPOR1 (101103911): adiponectin receptor protein 1 [K07297]
* PRKAG2 (101104483): 5'-AMP-activated protein kinase subunit gamma-2 isoform X5 [K07200]
* PPP2R5B (101104699): serine/threonine-protein phosphatase 2A 56 kDa regulatory subunit beta isoform isoform X1 [K11584]
* CCNA1 (101105579): cyclin-A1 [K06627]
* CAB39 (101106309): calcium-binding protein 39 [K08272]
* RPS6KB1 (101107371): ribosomal protein S6 kinase beta-1 isoform X1 [K04688; EC 2.7.11.1]
* CREB3L4 (101107485): cyclic AMP-responsive element-binding protein 3-like protein 4 isoform X2 [K09048]
* PFKFB3 (101107621): 6-phosphofructo-2-kinase/fructose-2, 6-bisphosphatase 3 isoform X1 [K01103; EC 2.7.1.105, 3.1.3.46]
* PPP2R5E (101107792): serine/threonine-protein phosphatase 2A 56 kDa regulatory subunit epsilon isoform [K11584]
* FOXO1 (101107877): forkhead box protein O1 [K07201]
* PRKAB1 (101107899): 5'-AMP-activated protein kinase subunit beta-1 [K07199]
* MAP3K7 (101108056): mitogen-activated protein kinase kinase kinase 7 isoform X4 [K04427; EC 2.7.11.25]
* 101108352: serine/threonine-protein phosphatase 2A catalytic subunit alpha isoform-like [K04382; EC 3.1.3.16]
* PPP2R1B (101108511): serine/threonine-protein phosphatase 2A 65 kDa regulatory subunit A beta isoform isoform X2 [K03456]
* STRADB (101108549): STE20-related kinase adapter protein beta [K17532]
* PFKP (101108592): ATP-dependent 6-phosphofructokinase, platelet type isoform X1 [K00850; EC 2.7.1.11]
* CIDEA (101108619): lipid transferase CIDEA isoform X1 [K25893]
* CREB3L2 (101108743): cyclic AMP-responsive element-binding protein 3-like protein 2 [K09048]
* GYS1 (101108772): glycogen [starch] synthase, muscle isoform X1 [K00693; EC 2.4.1.11]
* HMGCR (101108919): 3-hydroxy-3-methylglutaryl-Coenzyme A reductase isoform X3 [K00021; EC 1.1.1.34]
* AKT1S1 (101109114): proline-rich AKT1 substrate 1 isoform X1 [K16184]
* 101109519: serine/threonine-protein phosphatase 2A regulatory subunit A [K03456]
* RPS6KB2 (101109574): ribosomal protein S6 kinase beta-2 [K04688; EC 2.7.11.1]
* PIK3CB (101109759): phosphatidylinositol 4,5-bisphosphate 3-kinase catalytic subunit beta isoform [K00922; EC 2.7.1.153]
* PIK3CA (101110015): phosphatidylinositol 4,5-bisphosphate 3-kinase catalytic subunit alpha isoform [K00922; EC 2.7.1.153]
* PPP2R2A (101110299): serine/threonine-protein phosphatase 2A 55 kDa regulatory subunit B alpha isoform isoform X5 [K04354]
* PFKFB4 (101110626): 6-phosphofructo-2-kinase/fructose-2, 6-bisphosphatase 4 isoform X2 [K19030; EC 2.7.1.105, 3.1.3.46]
* RAB2A (101110853): ras-related protein Rab-2A isoform X1 [K07877]
* PPP2R5D (101110885): serine/threonine-protein phosphatase 2A 56 kDa regulatory subunit delta isoform [K11584]
* EIF4EBP1 (101111426): eukaryotic translation initiation factor 4E-binding protein 1 isoform X6 [K07205]
* PIK3R2 (101111546): phosphatidylinositol 3-kinase regulatory subunit beta isoform X2 [K02649]
* TBC1D1 (101111550): TBC1 domain family member 1 isoform X9 [K18341]
* ADIPOQ (101111848): adiponectin precursor [K07296]
* IRS4 (101112456): insulin receptor substrate 4 isoform X2 [K17446]
* CREB5 (101112976): cyclic AMP-responsive element-binding protein 5 isoform X2 [K09047]
* PRKAB2 (101113114): 5'-AMP-activated protein kinase subunit beta-2 [K07199]
* CPT1C (101113171): carnitine O-palmitoyltransferase 1, brain isoform isoform X1 [K19524; EC 2.3.1.21]
* FBP1 (101113198): fructose-1,6-bisphosphatase 1 [K03841; EC 3.1.3.11]
* PPP2R2B (101113409): serine/threonine-protein phosphatase 2A 55 kDa regulatory subunit B beta isoform isoform X6 [K04354]
* G6PC3 (101113421): glucose-6-phosphatase 3 isoform X1 [K01084; EC 3.1.3.9]
* FBP2 (101113460): fructose-1,6-bisphosphatase isozyme 2 [K03841; EC 3.1.3.11]
* CREB3L3 (101113586): cyclic AMP-responsive element-binding protein 3-like protein 3 isoform X1 [K09048]
* CREB3L1 (101113882): cyclic AMP-responsive element-binding protein 3-like protein 1 [K09048]
* EEF2 (101114105): elongation factor 2 [K03234]
* PPP2R3A (101114233): serine/threonine-protein phosphatase 2A regulatory subunit B'' subunit alpha isoform X2 [K11583]
* CREB3 (101114243): cyclic AMP-responsive element-binding protein 3 [K09048]
* ACACB (101114816): acetyl-CoA carboxylase 2 isoform X1 [K01946; EC 6.4.1.2, 6.3.4.14, 2.1.3.15]
* 101114861: platelet glycoprotein 4-like isoform X4 [K06259]
* PPP2CB (101114930): serine/threonine-protein phosphatase 2A catalytic subunit beta isoform [K04382; EC 3.1.3.16]
* TSC2 (101115088): tuberin isoform X1 [K07207]
* 101115115: platelet glycoprotein 4 isoform X1 [K06259]
* PPP2R1A (101115302): serine/threonine-protein phosphatase 2A 65 kDa regulatory subunit A alpha isoform [K03456]
* CAB39L (101115803): calcium-binding protein 39-like isoform X1 [K08272]
* ADIPOR2 (101116044): adiponectin receptor protein 2 [K07297]
* PFKFB1 (101116538): 6-phosphofructo-2-kinase/fructose-2, 6-bisphosphatase 1 isoform X4 [K19028; EC 2.7.1.105, 3.1.3.46]
* 101116812: serine/threonine-protein phosphatase 2A regulatory subunit B'' [K11583]
* PDPK1 (101117211): 3-phosphoinositide-dependent protein kinase 1 isoform X1 [K06276; EC 2.7.11.1]
* STK11 (101117245): serine/threonine-protein kinase STK11 isoform X2 [K07298; EC 2.7.11.1]
* PPP2R5A (101117264): serine/threonine-protein phosphatase 2A 56 kDa regulatory subunit alpha isoform isoform X1 [K11584]
* PIK3CD (101117348): phosphatidylinositol 4,5-bisphosphate 3-kinase catalytic subunit delta isoform isoform X3 [K00922; EC 2.7.1.153]
* ULK1 (101117701): serine/threonine-protein kinase ULK1 isoform X1 [K21357; EC 2.7.11.1]
* AKT3 (101118462): RAC-gamma serine/threonine-protein kinase isoform X2 [K04456; EC 2.7.11.1]
* GYS2 (101118685): glycogen [starch] synthase, liver [K00693; EC 2.4.1.11]
* SLC2A4 (101118797): solute carrier family 2, facilitated glucose transporter member 4 [K07191]
* TSC1 (101119127): hamartin isoform X1 [K07206]
* AKT2 (101119242): RAC-beta serine/threonine-protein kinase [K04456; EC 2.7.11.1]
* RPTOR (101119321): regulatory-associated protein of mTOR isoform X4 [K07204]
* PFKFB2 (101119324): 6-phosphofructo-2-kinase/fructose-2, 6-bisphosphatase 2 isoform X1 [K19029; EC 2.7.1.105, 3.1.3.46]
* PPP2R3C (101119424): serine/threonine-protein phosphatase 2A regulatory subunit B'' subunit gamma [K11583]
* PCK2 (101120669): phosphoenolpyruvate carboxykinase [GTP], mitochondrial [K01596; EC 4.1.1.32]
* PIK3R1 (101121455): phosphatidylinositol 3-kinase regulatory subunit alpha isoform X3 [K02649]
* G6PC2 (101121493): glucose-6-phosphatase 2 [K01084; EC 3.1.3.9]
* RAB14 (101121568): ras-related protein Rab-14 [K07881]
* 101121655: insulin receptor substrate 3 [K17445]
* MLYCD (101122299): malonyl-CoA decarboxylase, mitochondrial [K01578; EC 4.1.1.9]
* PIK3R3 (101123247): phosphatidylinositol 3-kinase regulatory subunit gamma isoform X1 [K02649]
* IRS2 (106991367): insulin receptor substrate 2 [K07187]
* INS (114110121): insulin [K04526]
* 114111443: serine/threonine-protein phosphatase 2A regulatory subunit A [K03456]
* 114118284: mitogen-activated protein kinase kinase kinase 7-like [K04427; EC 2.7.11.25]
* PPP2CA (443009): serine/threonine-protein phosphatase 2A catalytic subunit alpha isoform isoform X1 [K04382; EC 3.1.3.16]
* CREB1 (443118): cyclic AMP-responsive element-binding protein 1 isoform X1 [K05870]
* PFKL (443164): ATP-dependent 6-phosphofructokinase, liver type [K00850; EC 2.7.1.11]
* SCD (443185): acyl-CoA desaturase [K00507; EC 1.14.19.1]
* ACACA (443186): acetyl-CoA carboxylase 1 [K11262; EC 6.4.1.2, 6.3.4.14, 2.1.3.15]
* CPT1B (443193): carnitine O-palmitoyltransferase 1, muscle isoform [K19523; EC 2.3.1.21]
* LEPR (443264): leptin receptor [K05062]
* PPARGC1A (443270): peroxisome proliferator-activated receptor gamma coactivator 1-alpha isoform X1 [K07202]
* IGF1 (443318): insulin-like growth factor I precursor [K05459]
* CFTR (443347): cystic fibrosis transmembrane conductance regulator [K05031; EC 5.6.1.6]
* INSR (443431): insulin receptor isoform X1 [K04527; EC 2.7.10.1]
* CPT1A (443434): carnitine O-palmitoyltransferase 1, liver isoform [K08765; EC 2.3.1.21]
* PFKM (443489): ATP-dependent 6-phosphofructokinase, muscle type isoform X2 [K00850; EC 2.7.1.11]
* PPARG (443513): peroxisome proliferator-activated receptor gamma [K08530]
* IGF1R (443515): insulin-like growth factor 1 receptor [K05087; EC 2.7.10.1]
* LEP (443534): leptin [K05424]

## Compounds on the reference map, across all species
NAD+; ADP; AMP; Pyruvate; Acetyl-CoA; D-Glucose; Acyl-CoA; Calcium cation; Malonyl-CoA; D-Fructose 6-phosphate; Fatty acid; D-Fructose 1,6-bisphosphate; Quercetin; beta-D-Fructose 2,6-bisphosphate; alpha-D-Glucose 6-phosphate; Cl-; Berberine; beta-D-Glucose 6-phosphate; 1-(5'-Phosphoribosyl)-5-amino-4-imidazolecarboxamide; Phosphatidylinositol-3,4,5-trisphosphate; Metformin; Epigallocatechin gallate

## Related pathways
* Glycolysis / Gluconeogenesis; Fatty acid biosynthesis; Starch and sucrose metabolism; Biosynthesis of unsaturated fatty acids; Cell cycle; Autophagy - animal; mTOR signaling pathway; PI3K-Akt signaling pathway; Insulin signaling pathway; Adipocytokine signaling pathway

## References
* Steinberg GR and Kemp BE. AMPK in Health and Disease. Physiol Rev 89:1025-78 (2009) doi:10.1152/physrev.00011.2008
* Hardie DG. The AMP-activated protein kinase pathway--new players upstream and downstream. J Cell Sci 117:5479-87 (2004) doi:10.1242/jcs.01540
* Russo GL et al. AMP-activated protein kinase: a target for old drugs against diabetes and cancer. Biochem Pharmacol 86:339-50 (2013) doi:10.1016/j.bcp.2013.05.023
* Ronnett GV et al. AMPK in the brain: its roles in energy balance and neuroprotection. J Neurochem 109 Suppl 1:17-23 (2009) doi:10.1111/j.1471-4159.2009.05916.x
* Li J and McCullough LD. Effects of AMP-activated protein kinase in cerebral ischemia. J Cereb Blood Flow Metab 30:480-92 (2010) doi:10.1038/jcbfm.2009.255
* Sanchez AM et al. The role of AMP-activated protein kinase in the coordination of skeletal muscle turnover and energy homeostasis. Am J Physiol Cell Physiol 303:C475-85 (2012) doi:10.1152/ajpcell.00125.2012
* Viollet B et al. Activation of AMP-activated protein kinase in the liver: a new strategy for the management of metabolic hepatic disorders. J Physiol 574:41-53 (2006) doi:10.1113/jphysiol.2006.108506
* Shackelford DB and Shaw RJ. The LKB1-AMPK pathway: metabolism and growth control in tumour suppression. Nat Rev Cancer 9:563-75 (2009) doi:10.1038/nrc2676
* Chung JH et al. Resveratrol as a calorie restriction mimetic: therapeutic implications. Trends Cell Biol 22:546-54 (2012) doi:10.1016/j.tcb.2012.07.004
* Iwabu M et al. Adiponectin and AdipoR1 regulate PGC-1alpha and mitochondria by Ca(2+) and AMPK/SIRT1. Nature 464:1313-9 (2010) doi:10.1038/nature08991
* Towler MC and Hardie DG. AMP-activated protein kinase in metabolic control and insulin signaling. Circ Res 100:328-41 (2007) doi:10.1161/01.RES.0000256090.42690.05
* Richter EA and Hargreaves M. Exercise, GLUT4, and skeletal muscle glucose uptake. Physiol Rev 93:993-1017 (2013) doi:10.1152/physrev.00038.2012
* Kahn BB et al. AMP-activated protein kinase: ancient energy gauge provides clues to modern understanding of metabolism. Cell Metab 1:15-25 (2005) doi:10.1016/j.cmet.2004.12.003
* Minokoshi Y et al. Regulatory role of leptin in glucose and lipid metabolism in skeletal muscle. Indian J Endocrinol Metab 16:S562-8 (2012) doi:10.4103/2230-8210.105573
* Guggino WB and Stanton BA. New insights into cystic fibrosis: molecular switches that regulate CFTR. Nat Rev Mol Cell Biol 7:426-36 (2006) doi:10.1038/nrm1949
* Cheng A and Saltiel AR. More TORC for the gluconeogenic engine. Bioessays 28:231-4 (2006) doi:10.1002/bies.20375
* Herrero-Martin G et al. TAK1 activates AMPK-dependent cytoprotective autophagy in TRAIL-treated epithelial cells. EMBO J 28:677-85 (2009) doi:10.1038/emboj.2009.8
* Morris DL and Rui L. Recent advances in understanding leptin signaling and leptin resistance. Am J Physiol Endocrinol Metab 297:E1247-59 (2009) doi:10.1152/ajpendo.00274.2009
* Minokoshi Y et al. Role of hypothalamic AMP-kinase in food intake regulation. Nutrition 24:786-90 (2008) doi:10.1016/j.nut.2008.06.002
* Miyamoto L et al. Leptin activates hepatic 5'-AMP-activated protein kinase through sympathetic nervous system and alpha1-adrenergic receptor: a potential mechanism for improvement of fatty liver in lipodystrophy by leptin. J Biol Chem 287:40441-7 (2012) doi:10.1074/jbc.M112.384545
